Pathway: Fat digestion and absorption - Nannospalax galili (Upper Galilee mountains blind mole rat)
KEGG pathway ngi04975
Organism: Nannospalax galili (Upper Galilee mountains blind mole rat) (Eukaryotes > Animals > Mammals > Rodents)
Derived from the reference map by orthology, which does not show that the pathway is active here.
Class: Organismal Systems > Digestive system

Fat is an important energy source from food. More than 95% of dietary fat is long-chain triacylglycerols (TAG), the remaining being phospholipids (4.5%) and sterols. In the small intestine lumen, dietary TAG is hydrolyzed to fatty acids (FA) and monoacylglycerols (MAG) by pancreatic lipase. These products are then emulsified with the help of phospholipids (PL) and bile acids (BA) present in bile to form micelles. Free FAs and MAGs are taken up by the enterocyte where they are rapidly resynthesized in endoplasmic reticulum (ER) to form TAG. PLs from the diet as well as bile - mainly LPA - too are absorbed by the enterocyte and are acylated to form phosphatidic acid (PA), which is also converted into TAG. Absorbed cholesterol (CL) is acylated to cholesterol esters (CE). Within the ER, TAG joins CE and apolipoprotein B (ApoB) to form chylomicrons that enter circulation through the lymph.

Interactions and regulation (reference wiring, genes placed by orthology):
* Fabp2 binds Fatty acid.
* Fabp1 binds Fatty acid.

Genes:
* Lipf (103738041): lipase F, gastric type [K14452; EC 3.1.1.3]
* 103738055: tear acid lipase-like protein [K14452; EC 3.1.1.3]
* 103740957: pancreatic triacylglycerol lipase-like [K14073; EC 3.1.1.3]
* 103743105: pancreatic triacylglycerol lipase [K14073; EC 3.1.1.3]
* Pnliprp1 (103729305): pancreatic lipase related protein 1 [K14074; EC 3.1.1.3]
* Pnliprp2 (103729304): pancreatic lipase related protein 2 [K14075; EC 3.1.1.3]
* Cel (103742832): carboxyl ester lipase [K12298; EC 3.1.1.3, 3.1.1.13]
* Pla2g12b (103736956): phospholipase A2 group XIIB [K01047; EC 3.1.1.4]
* Pla2g2c (103728585): phospholipase A2 group IIC [K01047; EC 3.1.1.4]
* Pla2g3 (103740430): phospholipase A2 group III [K01047; EC 3.1.1.4]
* Pla2g1b (103740198): phospholipase A2 group IB [K01047; EC 3.1.1.4]
* Pla2g12a (103742445): phospholipase A2 group XIIA [K01047; EC 3.1.1.4]
* Pla2g2a (103724725): phospholipase A2 group IIA [K01047; EC 3.1.1.4]
* Pla2g2d (103724727): phospholipase A2 group IID [K01047; EC 3.1.1.4]
* Pla2g5 (103724726): phospholipase A2 group V [K01047; EC 3.1.1.4]
* Pla2g2e (103724724): phospholipase A2 group IIE [K01047; EC 3.1.1.4]
* Pla2g2f (103724729): phospholipase A2 group IIF [K01047; EC 3.1.1.4]
* Pla2g10 (103731556): group 10 secretory phospholipase A2 [K01047; EC 3.1.1.4]
* 103739664: colipase-like [K14460]
* Cd36 (103730720): CD36 molecule [K06259]
* Got2 (103735119): glutamic-oxaloacetic transaminase 2 [K14455; EC 2.6.1.1]
* Fabp2 (103744309): fatty acid binding protein 2 [K08751]
* Fabp1 (103737042): fatty acid binding protein 1 [K08750]
* Slc27a4 (103742851): solute carrier family 27 member 4 [K08745; EC 6.2.1.-]
* Slc27a1 (103726896): solute carrier family 27 member 1 [K08745; EC 6.2.1.-]
* Agpat2 (103741218): 1-acylglycerol-3-phosphate O-acyltransferase 2 [K13509; EC 2.3.1.51]
* Agpat1 (103724409): 1-acylglycerol-3-phosphate O-acyltransferase 1 [K13509; EC 2.3.1.51]
* Plpp3 (103734095): phospholipid phosphatase 3 [K01080; EC 3.1.3.4, 3.1.3.113, 3.1.3.114, 3.1.3.115]
* Plpp2 (103737371): phospholipid phosphatase 2 [K01080; EC 3.1.3.4, 3.1.3.113, 3.1.3.114, 3.1.3.115]
* Plpp1 (103739918): phospholipid phosphatase 1 [K01080; EC 3.1.3.4, 3.1.3.113, 3.1.3.114, 3.1.3.115]
* Mogat2 (103743020): monoacylglycerol O-acyltransferase 2 [K14457; EC 2.3.1.22]
* Mogat3 (103733547): monoacylglycerol O-acyltransferase 3 [K14456; EC 2.3.1.20, 2.3.1.22]
* Dgat1 (103735255): diacylglycerol O-acyltransferase 1 [K11155; EC 2.3.1.20, 2.3.1.75, 2.3.1.76]
* Dgat2 (103743019): diacylglycerol O-acyltransferase 2 [K11160; EC 2.3.1.20, 2.3.1.75]
* Scarb1 (103739012): scavenger receptor class B member 1 [K13885]
* Npc1l1 (103734986): NPC1 like intracellular cholesterol transporter 1 [K14461]
* 103734796: acetyl-CoA acetyltransferase, cytosolic [K00626; EC 2.3.1.9]
* 103734798: acetyl-CoA acetyltransferase, cytosolic-like [K00626; EC 2.3.1.9]
* Acat1 (103731333): acetyl-CoA acetyltransferase 1 [K00626; EC 2.3.1.9]
* Abcg5 (103725770): ATP binding cassette subfamily G member 5 [K05683]
* Abcg8 (103725768): ATP binding cassette subfamily G member 8 [K05684]
* Apoa4 (103748326): apolipoprotein A4 [K08760]
* Apob (103746620): apolipoprotein B [K14462]
* Mttp (103728045): microsomal triglyceride transfer protein [K14463]
* Apoa1 (103748325): apolipoprotein A1 [K08757]
* Abca1 (103748921): ATP binding cassette subfamily A member 1 [K05641]

Compounds on the reference map, across all species:
CoA; Acyl-CoA; Fatty acid; Diacylglycerol; Cholesterol; Phosphatidate; Triacylglycerol; 1-Acyl-sn-glycerol 3-phosphate; Phospholipid; Bile salt; 1-Acylglycerol; 2-Acylglycerol; Cholesterol ester

Related pathways:
* Glycerolipid metabolism; Tight junction; Pancreatic secretion; Bile secretion
